One subsystem of EMBL GEMs Desulfovibrio alcoholivorans DSM 5433, a genome-scale metabolic model of Desulfovibrio alcoholivorans DSM 5433: 3 reactions and 6 genes.
The model file names no subsystems; reactions are grouped by the subsystem or pathway that their identifiers have in BiGG, VMH, KEGG or MetaCyc, so a group may be only a fragment of its pathway.

- ATP + L-Glutamate + Ammonium -> ADP + L-Glutamine + H+ + Phosphate in the cytosol. Glutamine synthetase (EC 6.3.1.2), encoded by WP_029459957.1 or WP_029461189.1.
- 2-Oxoglutarate + L-Glutamine + H+ + Nicotinamide adenine dinucleotide phosphate - reduced -> 2 L-Glutamate + Nicotinamide adenine dinucleotide phosphate in the cytosol. Glutamate synthase (NADPH) (EC 1.4.1.13), encoded by WP_029457681.1 and WP_029458508.1.
- L-Glutamate + H+ -> 4-Aminobutanoate + CO2 in the cytosol. Glutamate Decarboxylase (EC 4.1.1.15), encoded by WP_029457213.1 or WP_029458427.1.

Genes: WP_029459957.1, WP_029461189.1, WP_029457213.1, WP_029458427.1, WP_029457681.1, WP_029458508.1

Subsystem: Glutamate metabolism